Protein lipoylation via endogenous pathway in Paludisphaera borealis

Class: Protein modification. Proteins placed by automatic annotation (unreviewed entries).

Sub-pathway: protein N(6)-(lipoyl)lysine from octanoyl-[acyl-carrier-protein]
Step 1 of 2: lipoyl(octanoyl) transferase (EC 2.3.1.181). Genes: lipB (BSF38_05785, A0A1U7CZ75)
  octanoyl-[ACP] + L-lysyl-[protein] = N(6)-octanoyl-L-lysyl-[protein] + holo-[ACP] + H(+) [RHEA:17665]
Step 2 of 2: lipoyl synthase (EC 2.8.1.8). Genes: lipA2 (BSF38_05786, A0A1U7CZ28)
  [[Fe-S] cluster scaffold protein carrying a second [4Fe-4S](2+) cluster] + N(6)-octanoyl-L-lysyl-[protein] + 2 oxidized [2Fe-2S]-[ferredoxin] + 2 S-adenosyl-L-methionine + 4 H(+) = [[Fe-S] cluster scaffold protein] + N(6)-[(R)-dihydrolipoyl]-L-lysyl-[protein] + 4 Fe(3+) + 2 hydrogen sulfide + 2 5'-deoxyadenosine + 2 L-methionine + 2 reduced [2Fe-2S]-[ferredoxin] [RHEA:16585]
